Inositol phosphate metabolism - Enterobacter sp. FY-07
KEGG pathway enf00562
Organism: Enterobacter sp. FY-07 (Prokaryotes > Bacteria > Enterobacteria > Enterobacter)
The steps and any description are KEGG's general ones. This genome's genes are matched to them by orthology.
Class: Metabolism > Carbohydrate metabolism

## Reactions
- 1D-myo-Inositol 3-phosphate => myo-Inositol. 1D-myo-Inositol 3-phosphate + H2O <=> myo-Inositol + Orthophosphate (R01187, EC 3.1.3.25). Catalysed by myo-inositol-1(or 4)-monophosphatase: AKI40_4628, suhB (AKI40_1324).
- Inositol 1-phosphate => myo-Inositol. Inositol 1-phosphate + H2O <=> myo-Inositol + Orthophosphate (R01185, EC 3.1.3.25). Catalysed by myo-inositol-1(or 4)-monophosphatase: AKI40_4628, suhB.
- Glycerone phosphate => D-Glyceraldehyde 3-phosphate. D-Glyceraldehyde 3-phosphate <=> Glycerone phosphate (R01015, EC 5.3.1.1). Catalysed by triosephosphate isomerase (TIM): AKI40_4862.
- myo-Inositol 4-phosphate => myo-Inositol. myo-Inositol 4-phosphate + H2O <=> myo-Inositol + Orthophosphate (R01186, EC 3.1.3.25). Catalysed by myo-inositol-1(or 4)-monophosphatase: AKI40_4628, suhB.

## Compounds on the reference map, across all species
Acetyl-CoA; D-Glucose 6-phosphate; Glycerone phosphate; D-Glyceraldehyde 3-phosphate; myo-Inositol; D-Glucuronate; 3-Oxopropanoate; D-Tagaturonate; 1,2-Diacyl-sn-glycerol; 2,4,6/3,5-Pentahydroxycyclohexanone; Inositol 1-phosphate; 1-Phosphatidyl-D-myo-inositol; Phytic acid; 1D-myo-Inositol 1,4-bisphosphate; 1D-myo-Inositol 1,3,4-trisphosphate; D-myo-Inositol 1,4,5-trisphosphate; 1D-myo-Inositol 1,3,4,5-tetrakisphosphate; 1-Phosphatidyl-1D-myo-inositol 4-phosphate; 1D-myo-Inositol 1,3,4,5,6-pentakisphosphate; myo-Inositol 4-phosphate; D-Bornesitol; L-Bornesitol; 1D-myo-Inositol 3-phosphate; D-myo-Inositol 1,3-bisphosphate; D-myo-Inositol 3,4-bisphosphate; 3D-3,5/4-Trihydroxycyclohexane-1,2-dione; 1D-myo-Inositol 1,3,4,6-tetrakisphosphate; 1D-myo-Inositol 3,4,5,6-tetrakisphosphate; 1-Phosphatidyl-1D-myo-inositol 3-phosphate; D-myo-Inositol 1,2,4,5,6-pentakisphosphate; Inositol 1,2,3,5,6-pentakisphosphate; 1-Phosphatidyl-D-myo-inositol 4,5-bisphosphate; Phosphatidylinositol-3,4,5-trisphosphate; scyllo-Inositol; 2-Deoxy-5-keto-D-gluconic acid; 2-Deoxy-5-keto-D-gluconic acid 6-phosphate; 1-Phosphatidyl-1D-myo-inositol 3,4-bisphosphate; 1D-myo-Inositol 1,4,5,6-tetrakisphosphate; 1-Phosphatidyl-1D-myo-inositol 3,5-bisphosphate; 1-Phosphatidyl-1D-myo-inositol 5-phosphate; 5-Deoxy-D-glucuronate; CDP-1L-myo-inositol; Bis(1L-myo-inositol)-3,1'-phosphate 1-phosphate; 1D-chiro-Inositol; 1-Keto-D-chiro-inositol; 3-Dehydro-scyllo-inosose; 5-Dehydro-L-gluconate

## Related pathways
- Glycolysis / Gluconeogenesis; Citrate cycle (TCA cycle); Pentose and glucuronate interconversions; Glycerophospholipid metabolism
